Protoheme biosynthesis in Litoreibacter janthinus

Class: Porphyrin-containing compound metabolism. Proteins placed by automatic annotation (unreviewed entries).

Sub-pathway: protoheme from protoporphyrin-IX
Step 1 of 1: protoporphyrin ferrochelatase (EC 4.98.1.1); coproporphyrin ferrochelatase (EC 4.99.1.9). Genes: hemH (SAMN04488002_0655, A0A1I6G0E6)
  heme b + 2 H(+) = protoporphyrin IX + Fe(2+) [RHEA:22584]
  Fe-coproporphyrin III + 2 H(+) = coproporphyrin III + Fe(2+) [RHEA:49572]
